# Glycerophospholipid metabolism - Pandoraea pulmonicola
KEGG pathway ppul00564
Organism: Pandoraea pulmonicola (Prokaryotes > Bacteria > Betaproteobacteria > Pandoraea)
Derived from the reference map by orthology, which does not show that the pathway is active here.
Class: Metabolism > Lipid metabolism

Phosphatidylcholine (PC) biosynthesis, PE => PC (module M00091, complete in this genome):
(1) Phosphatidylethanolamine => Phosphatidyl-N-methylethanolamine. S-Adenosyl-L-methionine + Phosphatidylethanolamine <=> S-Adenosyl-L-homocysteine + Phosphatidyl-N-methylethanolamine (R02056, EC 2.1.1.17). Catalysed by phosphatidylethanolamine/phosphatidyl-N-methylethanolamine N-methyltransferase: RO07_01305.
(2) Phosphatidyl-N-methylethanolamine => Phosphatidyl-N-dimethylethanolamine. S-Adenosyl-L-methionine + Phosphatidyl-N-methylethanolamine <=> S-Adenosyl-L-homocysteine + Phosphatidyl-N-dimethylethanolamine (R03424, EC 2.1.1.71). Catalysed by phosphatidylethanolamine/phosphatidyl-N-methylethanolamine N-methyltransferase: RO07_01305.
(3) Phosphatidyl-N-dimethylethanolamine => Phosphatidylcholine. S-Adenosyl-L-methionine + Phosphatidyl-N-dimethylethanolamine <=> S-Adenosyl-L-homocysteine + Phosphatidylcholine (R01320, EC 2.1.1.71). Catalysed by phosphatidylethanolamine/phosphatidyl-N-methylethanolamine N-methyltransferase: RO07_01305.

Phosphatidylethanolamine (PE) biosynthesis, PA => PS => PE (module M00093, complete in this genome):
(1) Phosphatidate => CDP-diacylglycerol. CTP + Phosphatidate <=> Diphosphate + CDP-diacylglycerol (R01799, EC 2.7.7.41). Catalysed by phosphatidate cytidylyltransferase: RO07_19835.
(2) CDP-diacylglycerol => Phosphatidylserine. CDP-diacylglycerol + L-Serine <=> CMP + Phosphatidylserine (R01800, EC 2.7.8.8). Catalysed by CDP-diacylglycerol---serine O-phosphatidyltransferase: RO07_23645.
(3) Phosphatidylserine => Phosphatidylethanolamine. Phosphatidylserine <=> Phosphatidylethanolamine + CO2 (R02055, EC 4.1.1.65). Catalysed by phosphatidylserine decarboxylase: RO07_21535, RO07_23650.

Further reactions:
- Phosphatidylcholine => Phosphatidate. Phosphatidylcholine + H2O <=> Phosphatidate + Choline (R01310, EC 3.1.4.4). Catalysed by phospholipase D1/2: RO07_21795.
- sn-Glycero-3-phosphocholine => sn-Glycerol 3-phosphate + Choline. sn-Glycero-3-phosphocholine + H2O <=> Choline + sn-Glycerol 3-phosphate (R01030, EC 3.1.4.46). Catalysed by glycerophosphoryl diester phosphodiesterase: RO07_02670.
- sn-Glycerol 3-phosphate <=> Glycerone phosphate. sn-Glycerol 3-phosphate + NAD+ <=> Glycerone phosphate + NADH + H+ (R00842, EC 1.1.1.94). Catalysed by glycerol-3-phosphate dehydrogenase (NAD(P)+): RO07_10935.
- 1-Acyl-sn-glycerol 3-phosphate => Phosphatidate. Phosphatidate + CoA <=> 1-Acyl-sn-glycerol 3-phosphate + Acyl-CoA (R02241, EC 2.3.1.51). Catalysed by 1-acyl-sn-glycerol-3-phosphate acyltransferase: RO07_04825, RO07_05125.
- sn-Glycerol 3-phosphate <=> Glycerone phosphate. sn-Glycerol 3-phosphate + NADP+ <=> Glycerone phosphate + NADPH + H+ (R00844, EC 1.1.1.94). Catalysed by glycerol-3-phosphate dehydrogenase (NAD(P)+): RO07_10935.
- sn-Glycerol 3-phosphate <=> Glycerone phosphate. sn-Glycerol 3-phosphate + FAD <=> Glycerone phosphate + FADH2 (R00848, EC 1.1.5.3). Catalysed by glycerol-3-phosphate dehydrogenase: RO07_24250.
- sn-Glycerol 3-phosphate => 1-Acyl-sn-glycerol 3-phosphate. Acyl phosphate + sn-Glycerol 3-phosphate <=> 1-Acyl-sn-glycerol 3-phosphate + Orthophosphate (R12241, EC 2.3.1.275). Catalysed by acyl phosphate:glycerol-3-phosphate acyltransferase: RO07_03345.
- Phosphatidylethanolamine => Phosphatidate. Phosphatidylethanolamine + H2O <=> Ethanolamine + Phosphatidate (R02051, EC 3.1.4.4). Catalysed by phospholipase D1/2: RO07_21795.
- sn-Glycero-3-phosphoethanolamine => Ethanolamine + sn-Glycerol 3-phosphate. sn-Glycero-3-phosphoethanolamine + H2O <=> Ethanolamine + sn-Glycerol 3-phosphate (R01470, EC 3.1.4.46). Catalysed by glycerophosphoryl diester phosphodiesterase: RO07_02670.
- CDP-diacylglycerol => Phosphatidylglycerophosphate. CDP-diacylglycerol + sn-Glycerol 3-phosphate <=> CMP + Phosphatidylglycerophosphate (R01801, EC 2.7.8.5). Catalysed by CDP-diacylglycerol---glycerol-3-phosphate 3-phosphatidyltransferase: RO07_04085.
- Phosphatidylglycerophosphate => Phosphatidylglycerol. Phosphatidylglycerophosphate + H2O <=> Phosphatidylglycerol + Orthophosphate (R02029, EC 3.1.3.27). Catalysed by phosphatidylglycerophosphatase A: RO07_05305.
- Phosphatidylglycerol => Cardiolipin. 2 Phosphatidylglycerol <=> Cardiolipin + Glycerol (R07390, EC 2.7.8.-). Catalysed by cardiolipin synthase A/B: RO07_12630, RO07_19740.
- Phosphatidylglycerol => Cardiolipin. Phosphatidylglycerol + Phosphatidylethanolamine <=> Cardiolipin + Ethanolamine (R11062, EC 2.7.8.-). Catalysed by cardiolipin synthase C: RO07_07115.

Compounds on the reference map, across all species:
Acyl-CoA; L-Serine; Acetaldehyde; sn-Glycerol 3-phosphate; Glycerone phosphate; Choline; Phosphatidylcholine; Ethanolamine; CDP-diacylglycerol; CDP-choline; Phosphatidylglycerol; Ethanolamine phosphate; Phosphatidylethanolamine; Phosphatidate; CDP-glycerol; CDP-ethanolamine; Choline phosphate; sn-Glycerol 1-phosphate; 1,2-Diacyl-sn-glycerol; sn-Glycero-3-phosphocholine; 1-Acyl-sn-glycerol 3-phosphate; 1-Phosphatidyl-D-myo-inositol; N-Methylethanolamine phosphate; sn-Glycero-3-phosphoethanolamine; Phosphatidyl-N-methylethanolamine; Acetylcholine; Phosphatidylserine; Acylglycerone phosphate; 1-Acylglycerophosphoinositol; L-Serine-phosphoethanolamine; Phosphatidylglycerophosphate; 2-Acyl-sn-glycerol 3-phosphate; 1-Acyl-sn-glycero-3-phosphocholine; 2-Acyl-sn-glycero-3-phosphocholine; Phosphatidyl-N-dimethylethanolamine; 1-Acyl-sn-glycero-3-phosphoethanolamine; 3-(O-Geranylgeranyl)-sn-glycerol 1-phosphate; 2,3-Bis-(O-geranylgeranyl)-sn-glycerol 1-phosphate; 2-Acyl-sn-glycero-3-phosphoethanolamine; 2-Acyl-sn-glycero-3-phosphoserine; Aminoacyl-phosphatidylglycerol; Cardiolipin; Triethanolamine; Diethanolamine; Phosphodimethylethanolamine; CDP-2,3-bis-(O-geranylgeranyl)-sn-glycerol; 1-Acyl-sn-glycero-3-phosphoserine; 1-Acyl-sn-glycero-3-phosphoglycerol; Monolysocardiolipin; Diacylglycerylhomoserine; Diacylglyceryl-N,N,N-trimethylhomoserine; 2,3-Bis-(O-geranylgeranyl)-sn-glycero-1-phospho-L-serine; 2,3-Bis-(O-phytanyl)-sn-glycerol 1-phosphate; Heptaprenylglyceryl phosphate; Heptaprenylglycerol; Diacetylheptaprenylglycerol

Modules complete in this genome:
- Phosphatidylcholine (PC) biosynthesis, PE => PC (M00091)
- Phosphatidylethanolamine (PE) biosynthesis, PA => PS => PE (M00093)

Related pathways:
- Glycolysis / Gluconeogenesis; Glycine, serine and threonine metabolism; Glycerolipid metabolism; Inositol phosphate metabolism; Pyruvate metabolism
